EMBL GEMs Fimbriiglobus ruber SP5: Citric Acid Cycle
Organism: Fimbriiglobus ruber SP5
11 reactions and 15 genes.
The model file names no subsystems; reactions are grouped by the subsystem or pathway that their identifiers have in BiGG, VMH, KEGG or MetaCyc, so a group may be only a fragment of its pathway.

1. Oxoglutarate dehydrogenase (dihydrolipoamide S-succinyltransferase) (AKGDb), EC 2.3.1.61
   CoA + S Succinyldihydrolipoamide → Succinyl-CoA + Dihydrolipoamide  (cytosol)
   Genes: WP_088259055.1

2. Succinyl-CoA synthetase (ADP-forming) (SUCOAS), EC 6.2.1.5
   ATP + CoA + Succinate ⇌ ADP + Phosphate + Succinyl-CoA  (cytosol)
   Genes: WP_088255108.1 and WP_088255884.1

3. Fumarase (FUM), EC 4.2.1.2
   Fumarate + H2O ⇌ L-Malate  (cytosol)
   Genes: WP_088260846.1

4. Malate dehydrogenase (MDH), EC 1.1.1.37
   L-Malate + NAD+ ⇌ H+ + NADH + Oxaloacetate  (cytosol)
   Genes: WP_088253644.1 or WP_088260076.1 or WP_088260512.1

5. Citrate synthase (CS), EC 2.3.3.3
   Acetyl-CoA + H2O + Oxaloacetate → Citrate + CoA + H+  (cytosol)
   Genes: WP_088251988.1 or WP_088253902.1

6. Aconitase (ACONT), EC 4.2.1.3
   Citrate ⇌ Isocitrate  (cytosol)
   Genes: WP_088252540.1

7. Aconitase (half-reaction B, Isocitrate hydro-lyase) (ACONTb), EC 4.2.1.3
   Cis-Aconitate + H2O ⇌ Isocitrate  (cytosol)
   Genes: WP_088252540.1

8. Isocitrate dehydrogenase (NADP) (ICDHyr), EC 1.1.1.42
   Isocitrate + NADP+ ⇌ 2-Oxoglutarate + CO2 + NADPH  (cytosol)
   Genes: WP_088257433.1

9. 2-Oxogluterate dehydrogenase (AKGDH), EC 2.3.1.61
   2-Oxoglutarate + CoA + NAD+ → CO2 + NADH + Succinyl-CoA  (cytosol)
   Genes: (WP_088259027.1 and WP_088259055.1 and WP_088259056.1) or (WP_088259054.1 and WP_088259055.1 and WP_088259056.1)

10. Aconitase (half-reaction A, Citrate hydro-lyase) (ACONTa), EC 4.2.1.3
   Citrate ⇌ Cis-Aconitate + H2O  (cytosol)
   Genes: WP_088252540.1

11. Succinate dehydrogenase (SUCD1), EC 1.3.5.1
   FADH2 + Fumarate → FAD + Succinate  (cytosol)
   Genes: WP_088258099.1

Genes: WP_088252540.1, WP_088259055.1, WP_088259027.1, WP_088259056.1, WP_088259054.1, WP_088251988.1, WP_088253902.1, WP_088260846.1, WP_088257433.1, WP_088253644.1, WP_088260076.1, WP_088260512.1, WP_088258099.1, WP_088255108.1, WP_088255884.1